7,8-dihydroneopterin triphosphate biosynthesis in Corynebacterium provencense

Class: Cofactor biosynthesis. Proteins placed by automatic annotation (unreviewed entries).

Sub-pathway: 7,8-dihydroneopterin triphosphate from GTP
Step 1 of 1: GTP cyclohydrolase I (EC 3.5.4.16). Genes: folE (Csp1_22610, A0A2Z3YTI3)
  GTP + H2O = 7,8-dihydroneopterin 3'-triphosphate + formate + H(+) [RHEA:17473]
